thiamine formation from pyrithiamine and oxythiamine (yeast) in Halopteris paniculata
Subsystem of phaeogem Halopteris paniculata, a genome-scale metabolic model of Halopteris paniculata. It holds 4 reactions and 5 genes.

1. ATP:4-amino-5-hydroxymethyl-2-methylpyrimidine 5-phosphotransferase
   ATP + 4-amino-2-methyl-5-pyrimidinemethanol => H+ + ADP + 4-amino-2-methyl-5-(phosphooxymethyl)pyrimidine  (cytosol)
   Genes: (H_paniculata_contig12506_1573_1 and H_paniculata_contig3800_9969_1) or (H_paniculata_contig1432_2610_1)

2. ATP:4-amino-2-methyl-5-phosphomethylpyrimidine phosphotransferase
   4-amino-2-methyl-5-(phosphooxymethyl)pyrimidine + ATP => 4-amino-2-methyl-5-(diphosphooxymethyl)pyrimidine + ADP  (cytosol)
   Genes: (H_paniculata_contig1432_2610_1) or (H_paniculata_contig12506_1573_1 and H_paniculata_contig3800_9969_1)

3. 2-Methyl-4-amino-5-hydroxymethylpyrimidine-diphosphate:4-methyl-5-
   4-methyl-5-(2-phosphooxyethyl)thiazole + 4-amino-2-methyl-5-(diphosphooxymethyl)pyrimidine + H+ => thiamine phosphate + diphosphate  (cytosol)
   Genes: (H_paniculata_contig258_7029_1) or (H_paniculata_contig1432_2610_1)

4. ATP:4-methyl-5-(2-hydroxyethyl)-thiazole 2-phosphotransferase
   ATP + 5-(2-hydroxyethyl)-4-methylthiazole => H+ + ADP + 4-methyl-5-(2-phosphooxyethyl)thiazole  (cytosol)
   Genes: H_paniculata_contig4049_10473_1

Genes: H_paniculata_contig12506_1573_1, H_paniculata_contig3800_9969_1, H_paniculata_contig1432_2610_1, H_paniculata_contig258_7029_1, H_paniculata_contig4049_10473_1